# Protein modification > lipidation > glycophosphatidylinositol (GPI) anchor addition > GPI pre-assembly > GPI N-acetylglucosamine transferase complex > component PIG-P

Organism: Helianthus annuus
Source: MapMan bin assignment (PLAZA 5.0)

Genes assigned to this bin (2):
- HanXRQChr10g0302581
- HanXRQChr17g0545891

Identifier: 18.3.4.1.1.4
Parent bin: Protein modification > lipidation > glycophosphatidylinositol (GPI) anchor addition > GPI pre-assembly > GPI N-acetylglucosamine transferase complex
